A KEGG organism pathway
Organism: Geobacter benzoatilyticus (Prokaryotes > Bacteria > Thermodesulfobacteriota > Geobacter)
The steps and any description are KEGG's general ones. This genome's genes are matched to them by orthology.

Reaction sequence 1
Step 1: Phosphatidate => CDP-diacylglycerol. CTP + Phosphatidate <=> Diphosphate + CDP-diacylglycerol (R01799, EC 2.7.7.41). Catalysed by phosphatidate cytidylyltransferase: JZM60_11565.
Step 2: CDP-diacylglycerol => Phosphatidylserine. CDP-diacylglycerol + L-Serine <=> CMP + Phosphatidylserine (R01800, EC 2.7.8.8). Catalysed by CDP-diacylglycerol---serine O-phosphatidyltransferase: pssA (JZM60_11610).
Step 3: Phosphatidylserine => Phosphatidylethanolamine. Phosphatidylserine <=> Phosphatidylethanolamine + CO2 (R02055, EC 4.1.1.65). Catalysed by phosphatidylserine decarboxylase: JZM60_11605.

Further reactions
* 1,2-Diacyl-sn-glycerol => Phosphatidate. ATP + 1,2-Diacyl-sn-glycerol <=> ADP + Phosphatidate (R02240, EC 2.7.1.107). Catalysed by diacylglycerol kinase (ATP): JZM60_15975.
* sn-Glycerol 3-phosphate <=> Glycerone phosphate. sn-Glycerol 3-phosphate + NAD+ <=> Glycerone phosphate + NADH + H+ (R00842, EC 1.1.1.94). Catalysed by glycerol-3-phosphate dehydrogenase (NAD(P)+): JZM60_05500.
* 1-Acyl-sn-glycerol 3-phosphate => Phosphatidate. Phosphatidate + CoA <=> 1-Acyl-sn-glycerol 3-phosphate + Acyl-CoA (R02241, EC 2.3.1.51). Catalysed by 1-acyl-sn-glycerol-3-phosphate acyltransferase: JZM60_07480, JZM60_10670.
* sn-Glycerol 3-phosphate <=> Glycerone phosphate. sn-Glycerol 3-phosphate + NADP+ <=> Glycerone phosphate + NADPH + H+ (R00844, EC 1.1.1.94). Catalysed by glycerol-3-phosphate dehydrogenase (NAD(P)+): JZM60_05500.
* sn-Glycerol 3-phosphate <=> Glycerone phosphate. sn-Glycerol 3-phosphate + FAD <=> Glycerone phosphate + FADH2 (R00848, EC 1.1.5.3). Catalysed by glycerol-3-phosphate dehydrogenase: JZM60_14420.
* sn-Glycerol 3-phosphate => 1-Acyl-sn-glycerol 3-phosphate. Acyl phosphate + sn-Glycerol 3-phosphate <=> 1-Acyl-sn-glycerol 3-phosphate + Orthophosphate (R12241, EC 2.3.1.275). Catalysed by acyl phosphate:glycerol-3-phosphate acyltransferase: JZM60_03185.
* 2-Acyl-sn-glycero-3-phosphoethanolamine => Phosphatidylethanolamine. Acyl-[acyl-carrier protein] + 2-Acyl-sn-glycero-3-phosphoethanolamine <=> Acyl-carrier protein + Phosphatidylethanolamine (R04864, EC 2.3.1.40). Catalysed by acyl-[acyl-carrier-protein]-phospholipid O-acyltransferase / long-chain-fatty-acid--[acyl-carrier-protein] ligase: JZM60_05720.
* CDP-diacylglycerol => Phosphatidylglycerophosphate. CDP-diacylglycerol + sn-Glycerol 3-phosphate <=> CMP + Phosphatidylglycerophosphate (R01801, EC 2.7.8.5). Catalysed by CDP-diacylglycerol---glycerol-3-phosphate 3-phosphatidyltransferase: pgsA (JZM60_13125).
* Phosphatidylglycerophosphate => Phosphatidylglycerol. Phosphatidylglycerophosphate + H2O <=> Phosphatidylglycerol + Orthophosphate (R02029, EC 3.1.3.27). Catalysed by phosphatidylglycerophosphatase A: JZM60_06815.
* Phosphatidylglycerol => Cardiolipin. 2 Phosphatidylglycerol <=> Cardiolipin + Glycerol (R07390, EC 2.7.8.-). Catalysed by cardiolipin synthase A/B: JZM60_03360, cls (JZM60_05795).
* Phosphatidylglycerol => Cardiolipin. Phosphatidylglycerol + Phosphatidylethanolamine <=> Cardiolipin + Ethanolamine (R11062, EC 2.7.8.-). Catalysed by cardiolipin synthase C: JZM60_05750.

Name of this pathway: Glycerophospholipid metabolism - Geobacter benzoatilyticus
KEGG pathway gbz00564
Class: Metabolism > Lipid metabolism

Modules complete in this genome
* Phosphatidylethanolamine (PE) biosynthesis, PA => PS => PE (M00093)
